D-glycero-D-manno-heptose 7-phosphate biosynthesis in Fluviicola chungangensis

Class: Carbohydrate biosynthesis. Proteins placed by automatic annotation (unreviewed entries).

Sub-pathway: D-glycero-alpha-D-manno-heptose 7-phosphate and D-glycero-beta-D-manno-heptose 7-phosphate from sedoheptulose 7-phosphate
Step 1 of 1: D-sedoheptulose-7-phosphate isomerase (EC 5.3.1.28). Genes: lpcA (FO442_18150, A0A556MGQ9)
  2 D-sedoheptulose 7-phosphate = D-glycero-alpha-D-manno-heptose 7-phosphate + D-glycero-beta-D-manno-heptose 7-phosphate [RHEA:27489]
